Paraburkholderia_fungorum_MAG_07_testmultiplegenomes (TheMEMOLab/SalmonMicrobialGenomeAtlas_SMGA): Phenylalanine, tyrosine and tryptophan biosynthesis
Organism: Paraburkholderia fungorum
20 reactions and 24 genes.
The model file names no subsystems; reactions are grouped by the subsystem or pathway that their identifiers have in BiGG, VMH, KEGG or MetaCyc, so a group may be only a fragment of its pathway.

1. L arogenate hydro lyase decarboxylating L phenylalanine forming, EC 4.2.1.51, 4.2.1.91
   H+ + L-Arogenate -> H2O + CO2 + L-Phenylalanine  (cytosol)
   Genes: Paraburkholderia_fungorum_MAG_07__testmultiplegenomes.RAST.CDS.2778

2. L arogenate NAD plus oxidoreductase, EC 1.3.1.43, 1.3.1.79
   NAD+ + L-Arogenate -> CO2 + NADH + L-Tyrosine  (cytosol)
   Genes: Paraburkholderia_fungorum_MAG_07__testmultiplegenomes.RAST.CDS.9303

3. Phosphoenolpyruvate D erythrose 4 phosphate C 1 carboxyvinyltransferase phosphate hydrolysing 2 carboxy 2 oxoethyl forming, EC 2.5.1.54, 4.1.2.15
   H2O + Phosphoenolpyruvate + D-Erythrose 4-phosphate -> Phosphate + 2-Dehydro-3-deoxy-D-arabino-heptonate 7-phosphate  (cytosol)
   Genes: Paraburkholderia_fungorum_MAG_07__testmultiplegenomes.RAST.CDS.3056 or Paraburkholderia_fungorum_MAG_07__testmultiplegenomes.RAST.CDS.5945

4. 2 Dehydro 3 deoxy D arabino heptonate 7 phosphate phosphate lyase cyclyzing, EC 4.2.3.4
   2-Dehydro-3-deoxy-D-arabino-heptonate 7-phosphate -> Phosphate + 3-Dehydroquinate  (cytosol)
   Genes: Paraburkholderia_fungorum_MAG_07__testmultiplegenomes.RAST.CDS.6090

5. 3 Dehydroquinate hydro lyase, EC 4.2.1.10
   3-Dehydroquinate -> H2O + 3-Dehydroshikimate  (cytosol)
   Genes: Paraburkholderia_fungorum_MAG_07__testmultiplegenomes.RAST.CDS.1213 or Paraburkholderia_fungorum_MAG_07__testmultiplegenomes.RAST.CDS.6272 or Paraburkholderia_fungorum_MAG_07__testmultiplegenomes.RAST.CDS.9133

6. Shikimate NADP plus 3 oxidoreductase, EC 1.1.1.25, 1.1.1.282
   NADP+ + Shikimate <-> H+ + NADPH + 3-Dehydroshikimate  (cytosol)
   Genes: (Paraburkholderia_fungorum_MAG_07__testmultiplegenomes.RAST.CDS.2637 or Paraburkholderia_fungorum_MAG_07__testmultiplegenomes.RAST.CDS.6279 or Paraburkholderia_fungorum_MAG_07__testmultiplegenomes.RAST.CDS.6943) or Paraburkholderia_fungorum_MAG_07__testmultiplegenomes.RAST.CDS.9134

7. ATP shikimate 3 phosphotransferase, EC 2.7.1.71
   ATP + Shikimate -> H+ + ADP + Shikimate 5-phosphate  (cytosol)
   Genes: Paraburkholderia_fungorum_MAG_07__testmultiplegenomes.RAST.CDS.6089

8. Phosphoenolpyruvate 3 phosphoshikimate 5 O 1 carboxyvinyl transferase, EC 2.5.1.19
   Phosphoenolpyruvate + Shikimate 5-phosphate <-> Phosphate + 5-O-(1-Carboxyvinyl)-3-phosphoshikimate  (cytosol)
   Genes: Paraburkholderia_fungorum_MAG_07__testmultiplegenomes.RAST.CDS.9303 or Paraburkholderia_fungorum_MAG_07__testmultiplegenomes.RAST.CDS.9304

9. 5 O 1 Carboxyvinyl 3 phosphoshikimate phosphate lyase chorismate forming, EC 4.2.3.5
   5-O-(1-Carboxyvinyl)-3-phosphoshikimate -> Phosphate + Chorismate  (cytosol)
   Genes: Paraburkholderia_fungorum_MAG_07__testmultiplegenomes.RAST.CDS.4250

10. chorismate pyruvate lyase amino accepting anthranilate forming, EC 4.1.3.27
   Ammonium + Chorismate -> H2O + H+ + Pyruvate + Anthranilate  (cytosol)
   Genes: Paraburkholderia_fungorum_MAG_07__testmultiplegenomes.RAST.CDS.6194 and Paraburkholderia_fungorum_MAG_07__testmultiplegenomes.RAST.CDS.6193

11. N 5 Phospho D ribosylanthranilate pyrophosphate phosphoribosyl transferase, EC 2.4.2.18
   5-Phospho-alpha-D-ribose 1-diphosphate + Anthranilate -> H+ + Diphosphate + N-(5-Phospho-D-ribosyl)anthranilate  (cytosol)
   Genes: Paraburkholderia_fungorum_MAG_07__testmultiplegenomes.RAST.CDS.6192

12. N 5 Phospho beta D ribosylanthranilate ketol isomerase, EC 5.3.1.24
   N-(5-Phospho-D-ribosyl)anthranilate <-> 1-(2-Carboxyphenylamino)-1-deoxy-D-ribulose 5-phosphate  (cytosol)
   Genes: Paraburkholderia_fungorum_MAG_07__testmultiplegenomes.RAST.CDS.2311

13. 1 2 Carboxyphenylamino 1 deoxy D ribulose 5 phosphate carboxy lyasecyclizing, EC 4.1.1.48
   H+ + 1-(2-Carboxyphenylamino)-1-deoxy-D-ribulose 5-phosphate -> H2O + CO2 + C'-(3-Indolyl)-glycerol 3-phosphate  (cytosol)
   Genes: Paraburkholderia_fungorum_MAG_07__testmultiplegenomes.RAST.CDS.6191

14. 1S 2R 1 C indol 3 ylglycerol 3 phosphate D glyceraldehyde 3 phosphate lyase, EC 4.1.2.8, 4.2.1.20
   C'-(3-Indolyl)-glycerol 3-phosphate <-> Indole + Glyceraldehyde 3-phosphate  (cytosol)
   Genes: Paraburkholderia_fungorum_MAG_07__testmultiplegenomes.RAST.CDS.2314 and Paraburkholderia_fungorum_MAG_07__testmultiplegenomes.RAST.CDS.2312

15. L serine hydro lyase adding indole L tryptophan forming, EC 4.2.1.122, 4.2.1.20
   L-Serine + Indole -> H2O + L-Tryptophan  (cytosol)
   Genes: Paraburkholderia_fungorum_MAG_07__testmultiplegenomes.RAST.CDS.2314 and Paraburkholderia_fungorum_MAG_07__testmultiplegenomes.RAST.CDS.2312

16. Chorismate pyruvate lyase amino accepting, EC 4.1.3.27
   L-Glutamine + Chorismate -> H+ + Pyruvate + L-Glutamate + Anthranilate  (cytosol)
   Genes: Paraburkholderia_fungorum_MAG_07__testmultiplegenomes.RAST.CDS.6193 and Paraburkholderia_fungorum_MAG_07__testmultiplegenomes.RAST.CDS.6194

17. Chorismate pyruvatemutase, EC 5.4.99.5
   Chorismate -> Prephenate  (cytosol)
   Genes: Paraburkholderia_fungorum_MAG_07__testmultiplegenomes.RAST.CDS.9301 or (Paraburkholderia_fungorum_MAG_07__testmultiplegenomes.RAST.CDS.2778 or Paraburkholderia_fungorum_MAG_07__testmultiplegenomes.RAST.CDS.9301) or Paraburkholderia_fungorum_MAG_07__testmultiplegenomes.RAST.CDS.9233

18. prephenate hydro lyase decarboxylating phenylpyruvate forming, EC 4.2.1.51, 4.2.1.91
   H+ + Prephenate -> H2O + CO2 + Phenylpyruvate  (cytosol)
   Genes: Paraburkholderia_fungorum_MAG_07__testmultiplegenomes.RAST.CDS.9301 or (Paraburkholderia_fungorum_MAG_07__testmultiplegenomes.RAST.CDS.2778 or Paraburkholderia_fungorum_MAG_07__testmultiplegenomes.RAST.CDS.9301)

19. Prephenate NAD plus oxidoreductasedecarboxylating, EC 1.3.1.12
   NAD+ + Prephenate -> CO2 + NADH + 3-(4-Hydroxyphenyl)pyruvate  (cytosol)
   Genes: Paraburkholderia_fungorum_MAG_07__testmultiplegenomes.RAST.CDS.9303 or Paraburkholderia_fungorum_MAG_07__testmultiplegenomes.RAST.CDS.9304

20. Prephenate NADP plus oxidoreductasedecarboxylating, EC 1.3.1.13
   NADP+ + Prephenate -> CO2 + NADPH + 3-(4-Hydroxyphenyl)pyruvate  (cytosol)
   Genes: Paraburkholderia_fungorum_MAG_07__testmultiplegenomes.RAST.CDS.9303

Genes: Paraburkholderia_fungorum_MAG_07__testmultiplegenomes.RAST.CDS.2314, Paraburkholderia_fungorum_MAG_07__testmultiplegenomes.RAST.CDS.2312, Paraburkholderia_fungorum_MAG_07__testmultiplegenomes.RAST.CDS.2778, Paraburkholderia_fungorum_MAG_07__testmultiplegenomes.RAST.CDS.9303, Paraburkholderia_fungorum_MAG_07__testmultiplegenomes.RAST.CDS.6194, Paraburkholderia_fungorum_MAG_07__testmultiplegenomes.RAST.CDS.6193, Paraburkholderia_fungorum_MAG_07__testmultiplegenomes.RAST.CDS.6192, Paraburkholderia_fungorum_MAG_07__testmultiplegenomes.RAST.CDS.9301, Paraburkholderia_fungorum_MAG_07__testmultiplegenomes.RAST.CDS.4250, Paraburkholderia_fungorum_MAG_07__testmultiplegenomes.RAST.CDS.9233, Paraburkholderia_fungorum_MAG_07__testmultiplegenomes.RAST.CDS.9304, Paraburkholderia_fungorum_MAG_07__testmultiplegenomes.RAST.CDS.3056, Paraburkholderia_fungorum_MAG_07__testmultiplegenomes.RAST.CDS.5945, Paraburkholderia_fungorum_MAG_07__testmultiplegenomes.RAST.CDS.6089, Paraburkholderia_fungorum_MAG_07__testmultiplegenomes.RAST.CDS.2637, Paraburkholderia_fungorum_MAG_07__testmultiplegenomes.RAST.CDS.6279, Paraburkholderia_fungorum_MAG_07__testmultiplegenomes.RAST.CDS.6943, Paraburkholderia_fungorum_MAG_07__testmultiplegenomes.RAST.CDS.9134, Paraburkholderia_fungorum_MAG_07__testmultiplegenomes.RAST.CDS.6090, Paraburkholderia_fungorum_MAG_07__testmultiplegenomes.RAST.CDS.1213, Paraburkholderia_fungorum_MAG_07__testmultiplegenomes.RAST.CDS.6272, Paraburkholderia_fungorum_MAG_07__testmultiplegenomes.RAST.CDS.9133, Paraburkholderia_fungorum_MAG_07__testmultiplegenomes.RAST.CDS.6191, Paraburkholderia_fungorum_MAG_07__testmultiplegenomes.RAST.CDS.2311